# Protein modification > phosphorylation > protein serine/threonine phosphatase superfamily > PPM/PP2C Mn/Mg-dependent phosphatase families > clade H phosphatase

Organism: Avicennia marina
Source: MapMan bin assignment (PLAZA 5.0)

Genes assigned to this bin (5):
- MSTRG.1339
- MSTRG.13549
- MSTRG.24328
- MSTRG.27961
- MSTRG.5127

Identifier: 18.4.25.2.8
Parent bin: Protein modification > phosphorylation > protein serine/threonine phosphatase superfamily > PPM/PP2C Mn/Mg-dependent phosphatase families
